Phenylalanine metabolism - Aeribacillus pallidus
KEGG pathway apak00360
Organism: Aeribacillus pallidus (Prokaryotes > Bacteria > Bacilli > Aeribacillus)
Derived from the reference map by orthology, which does not show that the pathway is active here.
Only part of this genome's gene assignments is listed here.
Class: Metabolism > Amino acid metabolism

Reactions
- trans-3-Hydroxycinnamate => trans-2,3-Dihydroxycinnamate. trans-3-Hydroxycinnamate + Oxygen + NADH + H+ <=> trans-2,3-Dihydroxycinnamate + H2O + NAD+ (R06787, EC 1.14.13.127). Catalysed by 3-(3-hydroxy-phenyl)propionate hydroxylase: AP3564_08300.
- 2-Hydroxy-2,4-pentadienoate => 4-Hydroxy-2-oxopentanoate. 2-Hydroxy-2,4-pentadienoate + H2O <=> 4-Hydroxy-2-oxopentanoate (R02601, EC 4.2.1.80). Catalysed by 2-keto-4-pentenoate hydratase: AP3564_06570.
- 4-Hydroxy-2-oxopentanoate => Acetaldehyde. Acetaldehyde + Pyruvate <=> 4-Hydroxy-2-oxopentanoate (R00750, EC 4.1.3.39). Catalysed by 4-hydroxy 2-oxovalerate aldolase: AP3564_06560.
- Acetaldehyde <=> Acetyl-CoA. Acetaldehyde + CoA + NAD+ <=> Acetyl-CoA + NADH + H+ (R00228, EC 1.2.1.10). Catalysed by acetaldehyde dehydrogenase: AP3564_06565.
- Phenylacetic acid => Phenylacetyl-CoA. ATP + Phenylacetic acid + CoA <=> AMP + Diphosphate + Phenylacetyl-CoA (R02539, EC 6.2.1.30). Catalysed by phenylacetate-CoA ligase: AP3564_08310, AP3564_15645.
- Phenylacetyl-CoA => 2-(1,2-Epoxy-1,2-dihydrophenyl)acetyl-CoA. Phenylacetyl-CoA + Oxygen + NADPH + H+ <=> 2-(1,2-Epoxy-1,2-dihydrophenyl)acetyl-CoA + H2O + NADP+ (R09838, EC 1.14.13.149). Catalysed by ring-1,2-phenylacetyl-CoA epoxidase subunit PaaA: AP3564_11250; ring-1,2-phenylacetyl-CoA epoxidase subunit PaaC: AP3564_11265.
- (3S)-3-Hydroxyadipyl-CoA => 3-Oxoadipyl-CoA. (3S)-3-Hydroxyadipyl-CoA + NAD+ <=> 3-Oxoadipyl-CoA + NADH + H+ (R06941, EC 1.1.1.157). Catalysed by 3-hydroxybutyryl-CoA dehydrogenase: AP3564_08270, AP3564_11210, AP3564_11215.
- 3-(3-Hydroxyphenyl)propanoic acid => 3-(2,3-Dihydroxyphenyl)propanoate. 3-(3-Hydroxyphenyl)propanoic acid + Oxygen + NADH + H+ <=> 3-(2,3-Dihydroxyphenyl)propanoate + H2O + NAD+ (R06786, EC 1.14.13.127). Catalysed by 3-(3-hydroxy-phenyl)propionate hydroxylase: AP3564_08300.
- Phenylpyruvate <=> L-Phenylalanine. L-Phenylalanine + 2-Oxoglutarate <=> Phenylpyruvate + L-Glutamate (R00694, EC 2.6.1.1, 2.6.1.9). Catalysed by aspartate aminotransferase: AP3564_16985; histidinol-phosphate aminotransferase: AP3564_17135.
- D-Phenylalanine <=> Phenylpyruvate. D-Phenylalanine + 2-Oxoglutarate <=> Phenylpyruvate + D-Glutamate (R01582, EC 2.6.1.21). Catalysed by D-alanine transaminase: AP3564_11335.
